Organism: Claviceps africana. Proteins placed by automatic annotation (unreviewed entries).

Sub-pathway: protoheme from protoporphyrin-IX
Step 1 of 1: protoporphyrin ferrochelatase (EC 4.98.1.1). Genes: E4U42_004121 (A0A8K0J5N7)
  heme b + 2 H(+) = protoporphyrin IX + Fe(2+) [RHEA:22584]

Pathway: protoheme biosynthesis (porphyrin-containing compound metabolism) in Claviceps africana.
